Enzyme classification > EC_2 transferases > EC_2.8 transferase transferring sulfur-containing group
Sequoiadendron giganteum, MapMan bin assignment (PLAZA 5.0)

Identifier: 50.2.8
Parent bin: Enzyme classification > EC_2 transferases

Genes assigned to this bin (9):
SEGI_23213, SEGI_27983, SEGI_20901, SEGI_16521, SEGI_14744, SEGI_07534, SEGI_27438, SEGI_08232, SEGI_26216
